MapMan bin: Lipid metabolism > fatty acid metabolism > mitochondrial fatty acid synthase (mtFAS) system > malonyl-CoA:ACP transacylase *(MCAT)
Species: Solanum tuberosum
Database: MapMan bin assignment (Mercator4 v7, UniTato)
Identifier: 5.1.5.4
Parent bin: Lipid metabolism > fatty acid metabolism > mitochondrial fatty acid synthase (mtFAS) system

Genes assigned to this bin (1):
- Soltu.DM.01G002710
